Protein homeostasis > ubiquitin-proteasome system > 26S proteasome > 20S core particle > beta-type components > component beta type-5
Pisum sativum, MapMan bin assignment (PLAZA 5.0)

Identifier: 19.2.5.1.2.5
Parent bin: Protein homeostasis > ubiquitin-proteasome system > 26S proteasome > 20S core particle > beta-type components

Genes assigned to this bin (2):
- Psat6g126880
- Psat0s14g0120
